Organism: Achlya hypogyna. Proteins placed by automatic annotation (unreviewed entries).

Sub-pathway: CTP from UDP
Step 2 of 2: CTP synthase (glutamine hydrolyzing) (EC 6.3.4.2). Genes: ACHHYP_07495 (A0A1V9ZMV8)
  UTP + L-glutamine + ATP + H2O = CTP + L-glutamate + ADP + phosphate + 2 H(+) [RHEA:26426]

Pathway: CTP biosynthesis via de novo pathway (pyrimidine metabolism) in Achlya hypogyna.
